Pathway: Mannose type O-glycan biosynthesis - Poecilia reticulata (guppy)
KEGG pathway pret00515
Organism: Poecilia reticulata (guppy) (Eukaryotes > Animals > Fishes > other Teleostei)
Derived from the reference map by orthology, which does not show that the pathway is active here.
Class: Metabolism > Glycan biosynthesis and metabolism

Biosynthesis of mammalian O-mannosyl glycans is initiated by the transfer of mannose from mannose-P-Dol to serine or threonine residue, followed by extensions with N-acetylglucosamine (GlcNAc) and galactose (Gal) to generate core M1, M2 and M3 glycans. Core M1 and M2 glycans can then be further attached by fucose residues, sialic acid terminals and sulfatded glucuroinc acid terminals. Core M3 glycan is involved in the synthesis of alpha-dystroglycan, a heavily glycosylated protein found in muscle and brain tissues. Core M3 glycan contains a tandem repeat of ribitol 5-phosphate (Rbo5P) and -alpha3-GlcA-beta3-Xyl- repeating structures. Defects of genes encoding core glycans and modified core M3 glycans are associated with various congenital diseases, such as muscular dystrophies caused by reduced O-mannosylation of alpha-dystroglycan in skeletal muscles.

## O-glycan biosynthesis, mannose type (core M3) (module M00872, complete in this genome)
Step 1: Dolichyl phosphate D-mannose + [Protein]-L-serine => (Man)1 (Ser/Thr)1. Dolichyl phosphate D-mannose + [Protein]-L-serine <=> Dolichyl phosphate + G13027 (R07620, EC 2.4.1.109). Catalysed by dolichyl-phosphate-mannose-protein mannosyltransferase: pomt2 (103458498), pomt1 (103460403).
Step 2: (Man)1 (Ser/Thr)1 => (GlcNAc)1 (Man)1 (Ser/Thr)1. UDP-N-acetyl-D-glucosamine + G13027 <=> UDP + G13087 (R11407, EC 2.4.1.312). Catalysed by protein O-mannose beta-1,4-N-acetylglucosaminyltransferase: pomgnt2 (103465884).
Step 3: (GlcNAc)1 (Man)1 (Ser/Thr)1 => O-mannose core M3. G13087 + UDP-N-acetyl-D-galactosamine <=> O-mannose core M3 + UDP (R12292, EC 2.4.1.313). Catalysed by beta-1,3-N-acetylgalactosaminyltransferase 2: b3galnt2 (103477261).
Step 4: O-mannose core M3 => Phospho-core M3. O-mannose core M3 + ATP <=> Phospho-core M3 + ADP (R12293, EC 2.7.1.183). Catalysed by glycoprotein-mannosyl O6-kinase: pomk (103473164).
Step 5: New starting compound: CTP + D-Ribitol 5-phosphate => CDP-ribitol. CTP + D-Ribitol 5-phosphate <=> Diphosphate + CDP-ribitol (R02921, EC 2.7.7.40). Catalysed by D-ribitol-5-phosphate cytidylyltransferase: crppa (103477675).
Step 6: CDP-ribitol + Phospho-core M3 => (GalNAc)1 (GlcNAc)1 (Man)1 (Rib-ol)1 (P)2 (Ser/Thr)1. Phospho-core M3 + CDP-ribitol <=> G13093 + CMP (R12294, EC 2.7.8.-). Catalysed by fukutin: fktn (103460436).
Step 7: (GalNAc)1 (GlcNAc)1 (Man)1 (Rib-ol)1 (P)2 (Ser/Thr)1 => (GalNAc)1 (GlcNAc)1 (Man)1 (Rib-ol)2 (P)3 (Ser/Thr)1. G13093 + CDP-ribitol <=> G13094 + CMP (R12295, EC 2.7.8.-). Catalysed by fukutin-related protein: fkrp (103474615).
Step 8: (GalNAc)1 (GlcNAc)1 (Man)1 (Rib-ol)2 (P)3 (Ser/Thr)1 => (GalNAc)1 (GlcNAc)1 (Man)1 (Rib-ol)2 (Xyl)1 (P)3 (Ser/Thr)1. UDP-D-xylose + G13094 <=> UDP + G13095 (R12244, EC 2.4.2.61). Catalysed by alpha-dystroglycan beta1,4-xylosyltransferase: rxylt1 (103466210).
Step 9: (GalNAc)1 (GlcNAc)1 (Man)1 (Rib-ol)2 (Xyl)1 (P)3 (Ser/Thr)1 => (GalNAc)1 (GlcA)1 (GlcNAc)1 (Man)1 (Rib-ol)2 (Xyl)1 (P)3 (Ser/Thr)1. G13095 + UDP-D-glucuronate <=> G13096 + UDP (R12296, EC 2.4.1.-). Catalysed by beta-1,4-glucuronyltransferase 1: b4gat1 (103475932).
Step 10: (GalNAc)1 (GlcA)1 (GlcNAc)1 (Man)1 (Rib-ol)2 (Xyl)1 (P)3 (Ser/Thr)1 => (GalNAc)1 (GlcA)1 (GlcNAc)1 (Man)1 (Rib-ol)2 (Xyl)2 (P)3 (Ser/Thr)1. G13096 + UDP-D-xylose <=> G13097 + UDP (R12297, EC 2.4.2.-). Catalysed by glycosyltransferase-like protein LARGE: large1 (103459554), large2 (103462993).
Step 11: (GalNAc)1 (GlcA)1 (GlcNAc)1 (Man)1 (Rib-ol)2 (Xyl)2 (P)3 (Ser/Thr)1 => (GalNAc)1 (GlcA)2 (GlcNAc)1 (Man)1 (Rib-ol)2 (Xyl)2 (P)3 (Ser/Thr)1. G13097 + UDP-D-glucuronate <=> G13098 + UDP (R12298, EC 2.4.1.-). Catalysed by glycosyltransferase-like protein LARGE: large1, large2.

## Further reactions
(Man)1 (Ser/Thr)1 => (GlcNAc)1 (Man)1 (Ser/Thr)1. UDP-N-acetyl-D-glucosamine + G13027 <=> UDP + G13026 (R07619, EC 2.4.1.-). Catalysed by beta-1,2-N-acetylglucosaminyltransferase: pomgnt1 (103463202).
(GlcNAc)1 (Man)1 (Ser/Thr)1 => (GlcNAc)2 (Man)1 (Ser/Thr)1. UDP-N-acetyl-D-glucosamine + G13026 <=> UDP + G13028 (R07621, EC 2.4.1.-). Catalysed by mannosyl alpha-1,6-glycoprotein beta-1,6-N-acetyl-glucosaminyltransferase, isozyme B: 103467751, mgat5b (103469134).

## Other genes on the map
103474772: galactosylgalactosylxylosylprotein 3-beta-glucuronosyltransferase 1 isoform X1 [K00735; EC 2.4.1.135]
b3gat1b (103476133): galactosylgalactosylxylosylprotein 3-beta-glucuronosyltransferase 1-like isoform X1 [K00735; EC 2.4.1.135]
st3gal3b (103479140): CMP-N-acetylneuraminate-beta-1,4-galactoside alpha-2,3-sialyltransferase isoform X1 [K00781; EC 2.4.3.6]
103457330: alpha-(1,3)-fucosyltransferase 9-like [K03663; EC 2.4.1.152]
103458746: alpha-(1,3)-fucosyltransferase 9-like [K03663; EC 2.4.1.152]
fut9a (103458791): alpha-(1,3)-fucosyltransferase 9-like [K03663; EC 2.4.1.152]
103474725: galactoside alpha-1,3-fucosyltransferase 4 [K07632; EC 2.4.1.-]
103456521: beta-1,4-galactosyltransferase 1-like [K07966; EC 2.4.1.22, 2.4.1.90, 2.4.1.38, 2.4.1.-]
103457015: beta-1,4-galactosyltransferase 1-like [K07966; EC 2.4.1.22, 2.4.1.90, 2.4.1.38, 2.4.1.-]
103457016: beta-1,4-galactosyltransferase 1-like isoform X1 [K07966; EC 2.4.1.22, 2.4.1.90, 2.4.1.38, 2.4.1.-]
103457033: beta-1,4-galactosyltransferase 1-like [K07966; EC 2.4.1.22, 2.4.1.90, 2.4.1.38, 2.4.1.-]
103457329: beta-1,4-galactosyltransferase 1-like [K07966; EC 2.4.1.22, 2.4.1.90, 2.4.1.38, 2.4.1.-]
b4galt1l (103471786): beta-1,4-galactosyltransferase 1 [K07966; EC 2.4.1.22, 2.4.1.90, 2.4.1.38, 2.4.1.-]
b4galt2 (103479896): beta-1,4-galactosyltransferase 2-like [K07967; EC 2.4.1.22, 2.4.1.90, 2.4.1.38, 2.4.1.-]
b4galt3 (103467443): LOW QUALITY PROTEIN: beta-1,4-galactosyltransferase 3-like [K07968; EC 2.4.1.90, 2.4.1.38, 2.4.1.-]
103477521: beta-1,4-galactosyltransferase 3-like [K07968; EC 2.4.1.90, 2.4.1.38, 2.4.1.-]
chst10 (103475506): carbohydrate 3-sulfotransferase 10 [K09674; EC 2.8.2.-]
b3gat2 (103477310): galactosylgalactosylxylosylprotein 3-beta-glucuronosyltransferase 2 [K10157; EC 2.4.1.135]

## Modules complete in this genome
O-glycan biosynthesis, mannose type (core M3) (M00872)
